Organism: Agrobacterium fabrum str. C58. Proteins placed by automatic annotation (unreviewed entries).

Sub-pathway: L-serine from 3-phospho-D-glycerate
Step 1 of 3: phosphoglycerate dehydrogenase (EC 1.1.1.95). Genes: serA (Atu3706, A9CFK0)
  (2R)-3-phosphoglycerate + NAD(+) = 3-phosphooxypyruvate + NADH + H(+) [RHEA:12641]
Step 2 of 3: phosphoserine transaminase (EC 2.6.1.52). Genes: serC (Atu3707, A9CFK1)
  O-phospho-L-serine + 2-oxoglutarate = 3-phosphooxypyruvate + L-glutamate [RHEA:14329]
Step 3 of 3: phosphoserine phosphatase (EC 3.1.3.3). Genes: serB (Atu2040, A9CID2)
  O-phospho-L-serine + H2O = L-serine + phosphate [RHEA:21208]
  O-phospho-D-serine + H2O = D-serine + phosphate [RHEA:24873]

Pathway: L-serine biosynthesis (amino-acid biosynthesis) in Agrobacterium fabrum str. C58.
